Polypeptide chain elongation in Larkinella terrae

Class: Protein biosynthesis. Proteins placed by automatic annotation (unreviewed entries).

Other members. Genes: efp (GJJ30_07580, A0A7K0EI48)
